MapMan bin: Cellular respiration > oxidative phosphorylation > NADH dehydrogenase complex > non-core modules > component P1
Species: Musa acuminata
Database: MapMan bin assignment (PLAZA 5.0)
Identifier: 2.4.1.4.8
Parent bin: Cellular respiration > oxidative phosphorylation > NADH dehydrogenase complex > non-core modules

Genes assigned to this bin (1):
- Ma05_g14970
